XMP biosynthesis via de novo pathway in Hydrocarboniphaga daqingensis

Class: Purine metabolism. Proteins placed by automatic annotation (unreviewed entries).

Sub-pathway: XMP from IMP
Step 1 of 1: IMP dehydrogenase (EC 1.1.1.205). Genes: guaB (SAMN04488068_2030, A0A1M5P599)
  IMP + NAD(+) + H2O = XMP + NADH + H(+) [RHEA:11708]
